# EGFR tyrosine kinase inhibitor resistance - Sarcophilus harrisii (Tasmanian devil)
KEGG pathway shr01521
Organism: Sarcophilus harrisii (Tasmanian devil) (Eukaryotes > Animals > Mammals > other Metatheria)
The steps and any description are KEGG's general ones. This genome's genes are matched to them by orthology.
Class: Human Diseases > Drug resistance: antineoplastic

Interactions and regulation (reference wiring, genes placed by orthology)
- Key: -> activation, -| inhibition, => induced expression, =| repressed expression, --- binding, -+- dissociation, ..> indirect effect, -/- lost interaction, ... state change.
- EGF -> EGFR; the complex of ERBB2 + EGFR; the complex of EGFR + 100924586 [ERBB3]
- the complex of ERBB2 + EGFR -> JAK1/JAK2; SRC; GAB1; PLCG1/PLCG2; SHC1 group (SHC1, SHC2, SHC3, SHC4)
- SRC -> STAT3 (phosphorylation)
- JAK1/JAK2 -> STAT3 (phosphorylation)
- STAT3 --- STAT3
- GAB1 -> PIK3CB group (PIK3CB, PIK3CA, PIK3CD, PIK3R1, PIK3R2, PIK3R3)
- PIK3CB group -> Phosphatidylinositol-3,4,5-trisphosphate
- Phosphatidylinositol-3,4,5-trisphosphate -> AKT3/AKT1/AKT2
- AKT3/AKT1/AKT2 -> MTOR (phosphorylation)
- AKT3/AKT1/AKT2 -| BAD; GSK3B; FOXO3 (phosphorylation)
- FOXO3 => BCL2L11
- MTOR -> RPS6KB1/RPS6KB2 (phosphorylation)
- MTOR -| EIF4EBP1/100918487 [EIF4EBP1] (phosphorylation)
- RPS6KB1/RPS6KB2 -> RPS6
- EIF4EBP1/100918487 [EIF4EBP1] -| EIF4E/EIF4E2/EIF4E1B
- SHC1 group -> GRB2
- GRB2 -> SOS1/SOS2
- SOS1/SOS2 -> HRAS group (HRAS, KRAS, NRAS, 100929168 [HRAS], 100927252 [KRAS], 100929426 [KRAS])
- HRAS group -> BRAF/RAF1/ARAF
- BRAF/RAF1/ARAF -> MAP2K1/MAP2K2 (phosphorylation)
- MAP2K1/MAP2K2 -> MAPK1/MAPK3 (phosphorylation)
- MAPK1/MAPK3 -| BCL2L11 (phosphorylation)
- BCL2L11 -| BCL2L1; BCL2
- PLCG1/PLCG2 -> Diacylglycerol
- Diacylglycerol -> PRKCA/PRKCB/PRKCG
- PRKCA/PRKCB/PRKCG -> BRAF/RAF1/ARAF (indirect effect)
- EGFR -> JAK1/JAK2; SRC; GAB1; PLCG1/PLCG2; SHC1 group
- the complex of EGFR + 100924586 [ERBB3] -> JAK1/JAK2; SRC; GAB1; PLCG1/PLCG2; SHC1 group
- TGFA -> EGFR; the complex of ERBB2 + EGFR; the complex of EGFR + 100924586 [ERBB3]
- Gefitinib (JP19/USAN/INN) -| EGFR (missing interaction)
- Erlotinib (INN) -| EGFR (missing interaction)
- NRG1/NRG2 -> the complex of EGFR + 100924586 [ERBB3]; the complex of 100924586 [ERBB3] + ERBB2
- the complex of 100924586 [ERBB3] + ERBB2 -> JAK1/JAK2; SRC; GAB1; PLCG1/PLCG2; SHC1 group
- PTEN -| Phosphatidylinositol-3,4,5-trisphosphate (missing interaction)
- HGF -> the complex of MET + 100924586 [ERBB3]; MET
- MET -> 100924586 [ERBB3] (phosphorylation)
- MET -> JAK1/JAK2; SRC; GAB1; PLCG1/PLCG2; SHC1 group
- the complex of MET + 100924586 [ERBB3] -> JAK1/JAK2; SRC; GAB1; PLCG1/PLCG2; SHC1 group
- IGF1 -> IGF1R
- IGF1R -> JAK1/JAK2; SRC; GAB1; PLCG1/PLCG2; SHC1 group
- VEGFA -> KDR
- KDR -> JAK1/JAK2; SRC; GAB1; PLCG1/PLCG2; SHC1 group
- PDGFA group (PDGFA, PDGFB, PDGFD, PDGFC, 116422035 [PDGFA]) -> PDGFRA/PDGFRB
- PDGFRA/PDGFRB -> JAK1/JAK2; SRC; GAB1; PLCG1/PLCG2; SHC1 group
- NF1 -| HRAS group (missing interaction)
- FGF2 -> FGFR2/FGFR3
- FGFR2/FGFR3 -> JAK1/JAK2; SRC; GAB1; PLCG1/PLCG2; SHC1 group
- GAS6 -> AXL
- AXL -> JAK1/JAK2; SRC; GAB1; PLCG1/PLCG2; SHC1 group
- IL6 -> IL6R
- IL6R -> JAK1/JAK2; SRC; GAB1; PLCG1/PLCG2; SHC1 group

Genes
- EGF (100933169): pro-epidermal growth factor isoform X1 [K04357]
- TGFA (100928770): protransforming growth factor alpha isoform X1 [K08774]
- EGFR (100914017): epidermal growth factor receptor isoform X1 [K04361; EC 2.7.10.1]
- ERBB2 (100914727): receptor tyrosine-protein kinase erbB-2 isoform X1 [K05083; EC 2.7.10.1]
- NRG1 (100915960): pro-neuregulin-1, membrane-bound isoform isoform X7 [K05455]
- NRG2 (100932924): pro-neuregulin-2, membrane-bound isoform [K05456]
- 100924586: receptor tyrosine-protein kinase erbB-3 [K05084; EC 2.7.10.1]
- HGF (100915696): hepatocyte growth factor isoform X1 [K05460]
- MET (100917007): hepatocyte growth factor receptor [K05099; EC 2.7.10.1]
- IGF1 (100918816): insulin-like growth factor I isoform X1 [K05459]
- IGF1R (100916673): insulin-like growth factor 1 receptor [K05087; EC 2.7.10.1]
- VEGFA (100913423): vascular endothelial growth factor A [K05448]
- KDR (100929091): vascular endothelial growth factor receptor 2 [K05098; EC 2.7.10.1]
- PDGFA (100924985): platelet-derived growth factor subunit A isoform X1 [K04359]
- 116422035: platelet-derived growth factor subunit A-like [K04359]
- PDGFB (100917875): platelet-derived growth factor subunit B isoform X2 [K17386]
- PDGFD (100916102): platelet-derived growth factor D isoform X1 [K05450]
- PDGFC (100928148): platelet-derived growth factor C [K05450]
- PDGFRA (100925116): platelet-derived growth factor receptor alpha isoform X2 [K04363; EC 2.7.10.1]
- PDGFRB (100917212): platelet-derived growth factor receptor beta [K05089; EC 2.7.10.1]
- FGF2 (100934542): fibroblast growth factor 2 [K18497]
- FGFR2 (100932215): fibroblast growth factor receptor 2 isoform X4 [K05093; EC 2.7.10.1]
- FGFR3 (100913979): fibroblast growth factor receptor 3 isoform X1 [K05094; EC 2.7.10.1]
- GAS6 (100914292): growth arrest-specific protein 6 [K05464]
- AXL (100932094): tyrosine-protein kinase receptor UFO isoform X1 [K05115; EC 2.7.10.1]
- IL6 (105750762): interleukin-6 [K05405]
- IL6R (100924664): interleukin-6 receptor subunit alpha [K05055]
- JAK1 (100916991): tyrosine-protein kinase JAK1 isoform X1 [K11217; EC 2.7.10.2]
- JAK2 (100927237): tyrosine-protein kinase JAK2 isoform X1 [K04447; EC 2.7.10.2]
- STAT3 (100933581): signal transducer and activator of transcription 3 isoform X1 [K04692]
- SRC (100926529): proto-oncogene tyrosine-protein kinase Src isoform X3 [K05704; EC 2.7.10.2]
- GAB1 (100925463): GRB2-associated-binding protein 1 isoform X1 [K09593]
- PIK3CB (100929811): phosphatidylinositol 4,5-bisphosphate 3-kinase catalytic subunit beta isoform [K00922; EC 2.7.1.153]
- PIK3CA (100932099): phosphatidylinositol 4,5-bisphosphate 3-kinase catalytic subunit alpha isoform [K00922; EC 2.7.1.153]
- PIK3CD (105749979): phosphatidylinositol 4,5-bisphosphate 3-kinase catalytic subunit delta isoform [K00922; EC 2.7.1.153]
- PIK3R1 (100924976): phosphatidylinositol 3-kinase regulatory subunit alpha isoform X2 [K02649]
- PIK3R2 (100926892): phosphatidylinositol 3-kinase regulatory subunit beta [K02649]
- PIK3R3 (100935230): phosphatidylinositol 3-kinase regulatory subunit gamma isoform X1 [K02649]
- PTEN (100927199): phosphatidylinositol 3,4,5-trisphosphate 3-phosphatase and dual-specificity protein phosphatase PTEN [K01110; EC 3.1.3.16, 3.1.3.48, 3.1.3.67]
- AKT3 (100913262): RAC-gamma serine/threonine-protein kinase [K04456; EC 2.7.11.1]
- AKT1 (100917987): RAC-alpha serine/threonine-protein kinase [K04456; EC 2.7.11.1]
- AKT2 (100925440): RAC-beta serine/threonine-protein kinase [K04456; EC 2.7.11.1]
- MTOR (100931480): serine/threonine-protein kinase mTOR isoform X1 [K07203; EC 2.7.11.1]
- RPS6KB1 (100930707): ribosomal protein S6 kinase beta-1 isoform X2 [K04688; EC 2.7.11.1]
- RPS6KB2 (100935081): ribosomal protein S6 kinase beta-2 isoform X1 [K04688; EC 2.7.11.1]
- RPS6 (100927485): 40S ribosomal protein S6 [K02991]
- 100918487: LOW QUALITY PROTEIN: eukaryotic translation initiation factor 4E-binding protein 1 [K07205]
- EIF4EBP1 (111718631): eukaryotic translation initiation factor 4E-binding protein 1 [K07205]
- EIF4E (100921545): eukaryotic translation initiation factor 4E isoform X4 [K03259]
- EIF4E2 (100928988): eukaryotic translation initiation factor 4E type 2 isoform X1 [K03259]
- EIF4E1B (100934653): eukaryotic translation initiation factor 4E type 1B [K03259]
- BAD (100923199): bcl2-associated agonist of cell death isoform X1 [K02158]
- GSK3B (100920192): glycogen synthase kinase-3 beta isoform X1 [K03083; EC 2.7.11.26]
- FOXO3 (100917083): forkhead box protein O3 [K09408]
- BCL2L11 (100932232): LOW QUALITY PROTEIN: bcl-2-like protein 11 [K16341]
- PLCG1 (100923119): 1-phosphatidylinositol 4,5-bisphosphate phosphodiesterase gamma-1 isoform X1 [K01116; EC 3.1.4.11]
- PLCG2 (100919206): 1-phosphatidylinositol 4,5-bisphosphate phosphodiesterase gamma-2 isoform X2 [K05859; EC 3.1.4.11]
- PRKCA (100913337): protein kinase C alpha type [K02677; EC 2.7.11.13]
- PRKCB (100924022): protein kinase C beta type isoform X1 [K19662; EC 2.7.11.13]
- PRKCG (100935225): protein kinase C gamma type [K19663; EC 2.7.11.13]
- SHC1 (100926921): SHC-transforming protein 1 isoform X4 [K06279]
- SHC2 (100917745): SHC-transforming protein 2 isoform X1 [K17447]
- SHC3 (100914800): SHC-transforming protein 3 isoform X1 [K17448]
- SHC4 (100927458): SHC-transforming protein 4 isoform X1 [K17449]
- GRB2 (100928380): growth factor receptor-bound protein 2 [K04364]
- SOS1 (100931009): son of sevenless homolog 1 isoform X2 [K03099]
- SOS2 (100932999): son of sevenless homolog 2 isoform X1 [K03099]
- 100929168: ras-like protein [K02833]
- HRAS (116419913): GTPase HRas [K02833]
- KRAS (100915526): GTPase KRas isoform X1 [K07827]
- 100927252: ras-related protein Rab-26-like [K07827]
- 100929426: ras protein let-60-like [K07827]
- NRAS (100928986): GTPase NRas [K07828]
- ARAF (100913901): serine/threonine-protein kinase A-Raf [K08845; EC 2.7.11.1]
- BRAF (100934801): serine/threonine-protein kinase B-raf isoform X1 [K04365; EC 2.7.11.1]
- RAF1 (100935202): RAF proto-oncogene serine/threonine-protein kinase isoform X2 [K04366; EC 2.7.11.1]
- MAP2K1 (100921899): dual specificity mitogen-activated protein kinase kinase 1 isoform X1 [K04368; EC 2.7.12.2]
- MAP2K2 (100917396): dual specificity mitogen-activated protein kinase kinase 2 isoform X1 [K04369; EC 2.7.12.2]
- MAPK1 (100913231): mitogen-activated protein kinase 1 isoform X1 [K04371; EC 2.7.11.24]
- MAPK3 (100934330): mitogen-activated protein kinase 3 [K04371; EC 2.7.11.24]
- NF1 (100923881): neurofibromin isoform X1 [K08052]
- BCL2L1 (100915548): bcl-2-like protein 1 isoform X1 [K04570]
- BCL2 (100934666): apoptosis regulator Bcl-2 [K02161]
